3,4-dihydroxybenzoate biosynthesis in Xaviernesmea oryzae

Class: Aromatic compound metabolism. Proteins placed by automatic annotation (unreviewed entries).

Sub-pathway: 3,4-dihydroxybenzoate from 3-dehydroquinate
Step 2 of 2: 3-dehydroshikimate dehydratase (EC 4.2.1.118). Genes: BJF93_12355 (A0A1Q9B3K4)
  3-dehydroshikimate = 3,4-dihydroxybenzoate + H2O [RHEA:24848]
